Pathway: Carbon fixation pathways in prokaryotes - Bifidobacterium aquikefiricola
KEGG pathway baqk00720
Organism: Bifidobacterium aquikefiricola (Prokaryotes > Bacteria > Actinomycetota > Bifidobacterium)
Projected from a reference pathway through KEGG orthologs, so not all of it need apply to this organism.
Only part of this genome's gene assignments is listed here.
Class: Metabolism > Energy metabolism

Reactions
Acetoacetyl-CoA => Acetyl-CoA. 2 Acetyl-CoA <=> CoA + Acetoacetyl-CoA (R00238, EC 2.3.1.9). Catalysed by acetyl-CoA C-acetyltransferase: QN215_08420.
Phosphoenolpyruvate => Oxaloacetate. Orthophosphate + Oxaloacetate <=> H2O + Phosphoenolpyruvate + CO2 (R00345, EC 4.1.1.31). Catalysed by phosphoenolpyruvate carboxylase: QN215_01160.
Succinate => Succinyl-CoA. ATP + Succinate + CoA <=> ADP + Orthophosphate + Succinyl-CoA (R00405, EC 6.2.1.5). Catalysed by succinyl-CoA synthetase alpha subunit: sucD (QN215_04535); succinyl-CoA synthetase beta subunit: sucC (QN215_04530).
Isocitrate => cis-Aconitate. Isocitrate <=> cis-Aconitate + H2O (R01900, EC 4.2.1.3). Catalysed by aconitate hydratase A / 2-methylisocitrate dehydratase: acnA (QN215_05855).
cis-Aconitate => Citrate. Citrate <=> cis-Aconitate + H2O (R01325, EC 4.2.1.3). Catalysed by aconitate hydratase A / 2-methylisocitrate dehydratase: acnA.
5,10-Methylenetetrahydrofolate => 5-Methyltetrahydrofolate. 5-Methyltetrahydrofolate + NAD+ <=> 5,10-Methylenetetrahydrofolate + NADH + H+ (R07168, EC 1.5.1.54). Catalysed by methylenetetrahydrofolate reductase (NADH): metF (QN215_04220).
Acetyl-CoA <=> Acetyl phosphate. Acetyl-CoA + Orthophosphate <=> CoA + Acetyl phosphate (R00230, EC 2.3.1.8). Catalysed by phosphate acetyltransferase: pta (QN215_04700).

Modules complete in this genome
Phosphate acetyltransferase-acetate kinase pathway, acetyl-CoA => acetate (M00579)
